S-adenosyl-L-methionine biosynthesis in Kribbella turkmenica

Class: Amino-acid biosynthesis. Proteins placed by automatic annotation (unreviewed entries).

Sub-pathway: S-adenosyl-L-methionine from L-methionine
Step 1 of 1: methionine adenosyltransferase (EC 2.5.1.6). Genes: metK (E1218_13965, A0A4R4X6P4)
  L-methionine + ATP + H2O = S-adenosyl-L-methionine + phosphate + diphosphate [RHEA:21080]
